Organism: Brassica napus
Source: MapMan bin assignment (PLAZA 5.0)

Genes assigned to this bin (2):
- C04p39760
- A04p06250

MapMan bin: Coenzyme metabolism > NAD/NADP biosynthesis > NAD homeostasis > nicotinate N-methyltransferase
Identifier: 7.9.6.1
Parent bin: Coenzyme metabolism > NAD/NADP biosynthesis > NAD homeostasis
